Pathway: Valine, leucine and isoleucine degradation - Fibrobacter succinogenes
KEGG pathway fsu00280
Organism: Fibrobacter succinogenes (Prokaryotes > Bacteria > Fibrobacterota > Fibrobacter)
Projected from a reference pathway through KEGG orthologs, so not all of it need apply to this organism.
Class: Metabolism > Amino acid metabolism

[Reactions]
L-Leucine <=> 4-Methyl-2-oxopentanoate. L-Leucine + 2-Oxoglutarate <=> 4-Methyl-2-oxopentanoate + L-Glutamate (R01090, EC 2.6.1.42). Catalysed by branched-chain amino acid aminotransferase: Fisuc_0649.
(S)-Methylmalonate semialdehyde => Methylmalonate. (S)-Methylmalonate semialdehyde + NAD+ + H2O <=> Methylmalonate + NADH + H+ (R03869, EC 1.2.1.3). Catalysed by aldehyde dehydrogenase (NAD+): Fisuc_3100.
L-Valine <=> 3-Methyl-2-oxobutanoic acid. L-Valine + 2-Oxoglutarate <=> 3-Methyl-2-oxobutanoic acid + L-Glutamate (R01214, EC 2.6.1.42). Catalysed by branched-chain amino acid aminotransferase: Fisuc_0649.
L-Isoleucine <=> (S)-3-Methyl-2-oxopentanoic acid. L-Isoleucine + 2-Oxoglutarate <=> (S)-3-Methyl-2-oxopentanoic acid + L-Glutamate (R02199, EC 2.6.1.42). Catalysed by branched-chain amino acid aminotransferase: Fisuc_0649.
